One subsystem of EMBL GEMs Bacillus acidicola FJAT 2406, a genome-scale metabolic model of Bacillus acidicola FJAT 2406: 28 reactions and 35 genes.
The model file names no subsystems; reactions are grouped by the subsystem or pathway that their identifiers have in BiGG, VMH, KEGG or MetaCyc, so a group may be only a fragment of its pathway.

1. Acetylornithine deacetylase, EC 3.5.1.16
   N2-Acetyl-L-ornithine + H2O → Acetate + Ornithine  (cytosol)
   Genes: WP_066268856.1

2. Ornithine transaminase, EC 2.6.1.13
   2-Oxoglutarate + Ornithine → L-Glutamate + L-Glutamate 5-semialdehyde  (cytosol)
   Genes: WP_066264235.1 or WP_066264365.1 or WP_066269873.1

3. L-glutamate 5-semialdehyde dehydratase (spontaneous)
   L-Glutamate 5-semialdehyde → 1-Pyrroline-5-carboxylate + H+ + H2O  (cytosol)
   Genes: none (spontaneous)

4. 1-pyrroline-5-carboxylate dehydrogenase, EC 1.5.1.12
   1-Pyrroline-5-carboxylate + 2 H2O + NAD+ → L-Glutamate + H+ + NADH  (cytosol)
   Genes: WP_066269871.1

5. N-acetylglutamate synthase, EC 2.3.1.1
   Acetyl-CoA + L-Glutamate → N-Acetyl-L-glutamate + CoA + H+  (cytosol)
   Genes: WP_066264367.1 or WP_066267064.1

6. Acetylglutamate kinase, EC 2.7.2.8
   N-Acetyl-L-glutamate + ATP → N-Acetyl-L-glutamyl 5-phosphate + ADP  (cytosol)
   Genes: WP_066264366.1

7. N-acetyl-g-glutamyl-phosphate reductase, EC 1.2.1.38
   N-Acetyl-L-glutamate 5-semialdehyde + NADP+ + Phosphate ⇌ N-Acetyl-L-glutamyl 5-phosphate + H+ + NADPH  (cytosol)
   Genes: WP_066264368.1

8. Acetylornithine transaminase, EC 2.6.1.11
   N2-Acetyl-L-ornithine + 2-Oxoglutarate ⇌ N-Acetyl-L-glutamate 5-semialdehyde + L-Glutamate  (cytosol)
   Genes: WP_066264365.1

9. N-acetylornithine deacetylase
   N-Acetyl-L-glutamate 5-semialdehyde + H2O → Acetate + L-Glutamate 5-semialdehyde  (cytosol)
   Genes: WP_066268856.1

10. 2-keto-4-methylthiobutyrate transamination, EC 2.6.1.5, 2.6.1.57
   L-Glutamate + 2-keto-4-methylthiobutyrate → 2-Oxoglutarate + L-Methionine  (cytosol)
   Genes: WP_083953318.1

11. 4-aminobutyrate transaminase, EC 2.6.1.19
   4-Aminobutanoate + 2-Oxoglutarate → L-Glutamate + Succinic semialdehyde  (cytosol)
   Genes: WP_066264365.1 or WP_066269537.1

12. Succinate-semialdehyde dehydrogenase (NAD), EC 1.2.1.24
   H2O + NAD+ + Succinic semialdehyde → 2 H+ + NADH + Succinate  (cytosol)
   Genes: WP_066265971.1

13. Succinate-semialdehyde dehydrogenase (NADP), EC 1.2.1.79
   H2O + NADP+ + Succinic semialdehyde → 2 H+ + NADPH + Succinate  (cytosol)
   Genes: WP_066265971.1 or WP_066269535.1

14. Putrescine Transaminase, EC 2.6.1.82
   2-Oxoglutarate + Putrescine → 4-Aminobutanal + L-Glutamate  (cytosol)
   Genes: WP_066264235.1

15. Aminobutyraldehyde dehydrogenase, EC 1.2.1.3
   4-Aminobutanal + H2O + NAD+ → 4-Aminobutanoate + 2 H+ + NADH  (cytosol)
   Genes: WP_066263193.1 or WP_066266650.1

16. Pyrroline-5-carboxylate reductase, EC 1.5.1.2
   1-Pyrroline-5-carboxylate + 2 H+ + NADPH → NADP+ + L-Proline  (cytosol)
   Genes: WP_066262028.1 or WP_066266486.1

17. Adenosylmethionine decarboxylase, EC 4.1.1.50
   S-Adenosyl-L-methionine + H+ → S-Adenosylmethioninamine + CO2  (cytosol)
   Genes: WP_066261636.1 or WP_066263466.1

18. Spermidine synthase, EC 2.5.1.16
   S-Adenosylmethioninamine + Putrescine → 5-Methylthioadenosine + H+ + Spermidine  (cytosol)
   Genes: WP_083953165.1

19. Methylthioadenosine nucleosidase, EC 3.2.2.9
   5-Methylthioadenosine + H2O → 5-Methylthio-D-ribose + Adenine  (cytosol)
   Genes: WP_066261988.1

20. 5-methylthioribose kinase, EC 2.7.1.100
   5-Methylthio-D-ribose + ATP → ADP + H+ + 5-Methylthio-5-deoxy-D-ribose 1-phosphate  (cytosol)
   Genes: WP_066264988.1

21. 5-methylthioribose-1-phosphate isomerase, EC 5.3.1.23
   5-Methylthio-5-deoxy-D-ribose 1-phosphate ⇌ 5-Methylthio-5-deoxy-D-ribulose 1-phosphate  (cytosol)
   Genes: WP_066264989.1

22. 5-Methylthio-5-deoxy-D-ribulose 1-phosphate dehydratase, EC 4.2.1.109
   5-Methylthio-5-deoxy-D-ribulose 1-phosphate → H2O + 2,3-diketo-5-methylthio-1-phosphopentane  (cytosol)
   Genes: WP_066264977.1

23. Aminopeptidase (pro-gly)
   H2O + L-Prolinylglycine → Glycine + L-Proline  (cytosol)
   Genes: WP_066262428.1 or WP_066269841.1

24. Argininosuccinate synthase, EC 6.3.4.5
   L-Aspartate + ATP + L-Citrulline → AMP + N(omega)-(L-Arginino)succinate + H+ + Diphosphate  (cytosol)
   Genes: WP_066264361.1

25. Argininosuccinate lyase, EC 4.3.2.1
   N(omega)-(L-Arginino)succinate ⇌ L-Arginine + Fumarate  (cytosol)
   Genes: WP_066264358.1 or WP_066268660.1

26. Arginine decarboxylase, EC 4.1.1.19
   L-Arginine + H+ → Agmatine + CO2  (cytosol)
   Genes: WP_066264899.1

27. Agmatinase, EC 3.5.3.11
   Agmatine + H2O → Putrescine + Urea  (cytosol)
   Genes: WP_066267441.1

28. Carbamoyl-phosphate synthase (glutamine-hydrolysing), EC 6.3.5.5
   2 ATP + L-Glutamine + H2O + Bicarbonate → 2 ADP + Carbamoyl phosphate + L-Glutamate + 2 H+ + Phosphate  (cytosol)
   Genes: (WP_066264363.1 and WP_066264364.1) or (WP_066264787.1 and WP_066264789.1)

Subsystem: Arginine and proline metabolism